Histidine metabolism in Lacunisphaera limnophila IG16b
Subsystem of EMBL GEMs Lacunisphaera limnophila IG16b, a genome-scale metabolic model of Lacunisphaera limnophila IG16b. It holds 10 reactions and 12 genes.
The model file names no subsystems; reactions are grouped by the subsystem or pathway that their identifiers have in BiGG, VMH, KEGG or MetaCyc, so a group may be only a fragment of its pathway.

1. Phosphoribosylpyrophosphate synthetase (PRPPS), EC 2.7.6.1
   ATP + Alpha-D-Ribose 5-phosphate <-> AMP + H+ + 5-Phospho-alpha-D-ribose 1-diphosphate  (cytosol)
   Genes: WP_069963435.1

2. ATP phosphoribosyltransferase (ATPPRT), EC 2.4.2.17
   ATP + 5-Phospho-alpha-D-ribose 1-diphosphate -> Diphosphate + 1-(5-Phosphoribosyl)-ATP  (cytosol)
   Genes: WP_069961413.1

3. Phosphoribosyl-ATP pyrophosphatase (PRATPP), EC 3.6.1.31
   H2O + 1-(5-Phosphoribosyl)-ATP -> H+ + Diphosphate + 1-(5-Phosphoribosyl)-AMP  (cytosol)
   Genes: WP_069961407.1

4. Phosphoribosyl-AMP cyclohydrolase (PRAMPC), EC 3.5.4.19
   H2O + 1-(5-Phosphoribosyl)-AMP -> 1-(5-Phosphoribosyl)-5-[(5-phosphoribosylamino)methylideneamino]imidazole-4-carboxamide  (cytosol)
   Genes: WP_069961407.1

5. 1-(5-phosphoribosyl)-5-[(5-phosphoribosylamino)methylideneamino)imidazole-4-carboxamide isomerase (PRMICI), EC 5.3.1.16
   1-(5-Phosphoribosyl)-5-[(5-phosphoribosylamino)methylideneamino]imidazole-4-carboxamide <-> 5-[(5-phospho-1-deoxyribulos-1-ylamino)methylideneamino]-1-(5-phosphoribosyl)imidazole-4-carboxamide  (cytosol)
   Genes: WP_099093262.1

6. Imidazole-glycerol-3-phosphate synthase (IG3PS), EC 4.1.3.-
   L-Glutamine + 5-[(5-phospho-1-deoxyribulos-1-ylamino)methylideneamino]-1-(5-phosphoribosyl)imidazole-4-carboxamide -> 5-Amino-1-(5-Phospho-D-ribosyl)imidazole-4-carboxamide + D-erythro-1-(Imidazol-4-yl)glycerol 3-phosphate + L-Glutamate + H+  (cytosol)
   Genes: WP_069962184.1 or WP_069962185.1 or (WP_069961408.1 and WP_069961409.1) or (WP_069962184.1 and WP_069962185.1)

7. Imidazoleglycerol-phosphate dehydratase (IGPDH), EC 4.2.1.19
   D-erythro-1-(Imidazol-4-yl)glycerol 3-phosphate -> H2O + 3-(Imidazol-4-yl)-2-oxopropyl phosphate  (cytosol)
   Genes: WP_069961410.1

8. Histidinol-phosphate transaminase (HSTPT), EC 2.6.1.9
   L-Glutamate + 3-(Imidazol-4-yl)-2-oxopropyl phosphate -> 2-Oxoglutarate + L-Histidinol phosphate  (cytosol)
   Genes: WP_069961411.1

9. Histidinol-phosphatase (HISTP), EC 3.1.3.15
   H2O + L-Histidinol phosphate -> L-Histidinol + Phosphate  (cytosol)
   Genes: WP_069961410.1 or WP_069963103.1

10. Histidinol dehydrogenase (HISTD), EC 1.1.1.23
   H2O + L-Histidinol + 2 NAD+ -> 3 H+ + L-Histidine + 2 NADH  (cytosol)
   Genes: WP_069961412.1